# Arginine and proline metabolism - Dermacoccus sp. PAMC28757
KEGG pathway derm00330
Organism: Dermacoccus sp. PAMC28757 (Prokaryotes > Bacteria > Actinomycetota > Dermacoccus)
Genes are placed on KEGG's reference pathway by orthology. The organism may not use every step.
Class: Metabolism > Amino acid metabolism

Proline biosynthesis, glutamate => proline (module M00015, complete in this genome)
1) L-Glutamate => L-Glutamyl 5-phosphate. ATP + L-Glutamate <=> ADP + L-Glutamyl 5-phosphate (R00239, EC 2.7.2.11). Catalysed by glutamate 5-kinase: H7F30_09015.
2) L-Glutamyl 5-phosphate => L-Glutamate 5-semialdehyde. L-Glutamate 5-semialdehyde + Orthophosphate + NADP+ <=> L-Glutamyl 5-phosphate + NADPH + H+ (R03313, EC 1.2.1.41). Catalysed by glutamate-5-semialdehyde dehydrogenase: H7F30_09020.
3) L-Glutamate 5-semialdehyde <=> (S)-1-Pyrroline-5-carboxylate. L-Glutamate 5-semialdehyde <=> (S)-1-Pyrroline-5-carboxylate + H2O (R03314). Non-enzymatic.
4) (S)-1-Pyrroline-5-carboxylate <=> L-Proline. L-Proline + NADP+ <=> (S)-1-Pyrroline-5-carboxylate + NADPH + H+ (R01251, EC 1.5.1.2). Catalysed by pyrroline-5-carboxylate reductase: H7F30_05485.

Proline degradation, proline => glutamate (module M00970, complete in this genome)
1) L-Proline => (S)-1-Pyrroline-5-carboxylate. L-Proline + Quinone <=> (S)-1-Pyrroline-5-carboxylate + Hydroquinone (R01253, EC 1.5.5.2). Catalysed by proline dehydrogenase: H7F30_05480; RHH-type transcriptional regulator, proline utilization regulon repressor / proline dehydrogenase / delta 1-pyrroline-5-carboxylate dehydrogenase: H7F30_04705.
2) (S)-1-Pyrroline-5-carboxylate <=> L-Glutamate 5-semialdehyde. L-Glutamate 5-semialdehyde <=> (S)-1-Pyrroline-5-carboxylate + H2O (R03314). Non-enzymatic.
3) L-Glutamate 5-semialdehyde => L-Glutamate. L-Glutamate 5-semialdehyde + NADP+ + H2O <=> L-Glutamate + NADPH + H+ (R13148, EC 1.2.1.88). Catalysed by RHH-type transcriptional regulator, proline utilization regulon repressor / proline dehydrogenase / delta 1-pyrroline-5-carboxylate dehydrogenase: H7F30_04705.

Further reactions
- S-Adenosylmethioninamine + Putrescine => Spermidine. S-Adenosylmethioninamine + Putrescine <=> 5'-Methylthioadenosine + Spermidine (R01920, EC 2.5.1.16). Catalysed by spermidine synthase: H7F30_01710.
- (S)-1-Pyrroline-5-carboxylate <=> L-Proline. L-Proline + NAD+ <=> (S)-1-Pyrroline-5-carboxylate + NADH + H+ (R01248, EC 1.5.1.2). Catalysed by pyrroline-5-carboxylate reductase: H7F30_05485.
- 4-Guanidinobutanamide => 4-Guanidinobutanoate. 4-Guanidinobutanamide + H2O <=> 4-Guanidinobutanoate + Ammonia (R03180, EC 3.5.1.4). Catalysed by amidase: H7F30_02415.
- L-Glutamate 5-semialdehyde => L-Glutamate. L-Glutamate 5-semialdehyde + NAD+ + H2O <=> L-Glutamate + NADH + H+ (R00245, EC 1.2.1.88). Catalysed by RHH-type transcriptional regulator, proline utilization regulon repressor / proline dehydrogenase / delta 1-pyrroline-5-carboxylate dehydrogenase: H7F30_04705.
- (S)-1-Pyrroline-5-carboxylate => L-Glutamate. (S)-1-Pyrroline-5-carboxylate + NAD+ + 2 H2O <=> L-Glutamate + NADH + H+ (R00707, EC 1.2.1.88). Catalysed by RHH-type transcriptional regulator, proline utilization regulon repressor / proline dehydrogenase / delta 1-pyrroline-5-carboxylate dehydrogenase: H7F30_04705.
- L-1-Pyrroline-3-hydroxy-5-carboxylate => Hydroxyproline. Hydroxyproline + NAD+ <=> L-1-Pyrroline-3-hydroxy-5-carboxylate + NADH + H+ (R03291, EC 1.5.1.2). Catalysed by pyrroline-5-carboxylate reductase: H7F30_05485.
- L-1-Pyrroline-3-hydroxy-5-carboxylate => Hydroxyproline. Hydroxyproline + NADP+ <=> L-1-Pyrroline-3-hydroxy-5-carboxylate + NADPH + H+ (R03293, EC 1.5.1.2). Catalysed by pyrroline-5-carboxylate reductase: H7F30_05485.
- L-4-Hydroxyglutamate semialdehyde => L-erythro-4-Hydroxyglutamate. L-erythro-4-Hydroxyglutamate + NADH + H+ <=> L-4-Hydroxyglutamate semialdehyde + NAD+ + H2O (R05051, EC 1.2.1.88). Catalysed by RHH-type transcriptional regulator, proline utilization regulon repressor / proline dehydrogenase / delta 1-pyrroline-5-carboxylate dehydrogenase: H7F30_04705.
- L-1-Pyrroline-3-hydroxy-5-carboxylate => L-erythro-4-Hydroxyglutamate. L-1-Pyrroline-3-hydroxy-5-carboxylate + NAD+ + 2 H2O <=> L-erythro-4-Hydroxyglutamate + NADH + H+ (R04444, EC 1.2.1.88). Catalysed by RHH-type transcriptional regulator, proline utilization regulon repressor / proline dehydrogenase / delta 1-pyrroline-5-carboxylate dehydrogenase: H7F30_04705.
- L-1-Pyrroline-3-hydroxy-5-carboxylate => L-erythro-4-Hydroxyglutamate. L-1-Pyrroline-3-hydroxy-5-carboxylate + NADP+ + 2 H2O <=> L-erythro-4-Hydroxyglutamate + NADPH + H+ (R04445, EC 1.2.1.88). Catalysed by RHH-type transcriptional regulator, proline utilization regulon repressor / proline dehydrogenase / delta 1-pyrroline-5-carboxylate dehydrogenase: H7F30_04705.

Other genes on the map
- speB (H7F30_05000): agmatinase [K25365; EC 3.5.3.7, 3.5.3.10]

Modules complete in this genome
- Proline biosynthesis, glutamate => proline (M00015)
- Proline degradation, proline => glutamate (M00970)
